Glutathione biosynthesis in Herminiimonas fonticola

Class: Sulfur metabolism. Proteins placed by automatic annotation (unreviewed entries).

Sub-pathway: glutathione from L-cysteine and L-glutamate
Step 1 of 2: glutamate--cysteine ligase (EC 6.3.2.2). Genes: gshA (EV677_1180, A0A4V6PRL5)
  L-cysteine + L-glutamate + ATP = gamma-L-glutamyl-L-cysteine + ADP + phosphate + H(+) [RHEA:13285]
Step 2 of 2: glutathione synthase (EC 6.3.2.3). Genes: gshB (EV677_0075, A0A4R6GFD2)
  gamma-L-glutamyl-L-cysteine + glycine + ATP = glutathione + ADP + phosphate + H(+) [RHEA:13557]
